Transport, Outer Membrane Porin in Nitratireductor aquibiodomus NL21 JCM 21793
Subsystem of EMBL GEMs Nitratireductor aquibiodomus NL21 JCM 21793, a genome-scale metabolic model of Nitratireductor aquibiodomus NL21 JCM 21793. It holds 71 reactions and 3 genes.
The model file names no subsystems; reactions are grouped by the subsystem or pathway that their identifiers have in BiGG, VMH, KEGG or MetaCyc, so a group may be only a fragment of its pathway.

1. Dihydroxyphenylacetaldehyde transport via diffusion (extracellular to periplasm)
   3,4-Dihydroxyphenylacetaldehyde [extracellular space] ⇌ 3,4-Dihydroxyphenylacetaldehyde [periplasm]

2. 3 hydroxyphenylacetic acid transport via diffusion extracellular to periplasm
   3 Hydroxyphenylacetic acid [extracellular space] ⇌ 3 Hydroxyphenylacetic acid [periplasm]
   Genes: WP_025030344.1

3. 4-hydroxyphenylacetaldehyde transport via diffusion (extracellular to periplasm)
   4-Hydroxyphenylacetaldehyde [extracellular space] ⇌ 4-Hydroxyphenylacetaldehyde [periplasm]

4. Acetate transport via diffusion (extracellular to periplasm)
   Acetate [extracellular space] ⇌ Acetate [periplasm]
   Genes: WP_025031891.1

5. Agmatine transport via diffusion (extracellular to periplasm)
   Agmatine [extracellular space] ⇌ Agmatine [periplasm]

6. GlcNAc-anhMurNAc transport via diffusion (extracellular to periplasm)
   N-Acetyl-D-glucosamine(anhydrous)N-Acetylmuramic acid [extracellular space] ⇌ N-Acetyl-D-glucosamine(anhydrous)N-Acetylmuramic acid [periplasm]

7. Arsenite transport via diffusion (extracellular to periplasm)
   Arsenite [extracellular space] ⇌ Arsenite [periplasm]

8. Butyrate transport via diffusion (extracellular to periplasm)
   Butyrate (n-C4:0) [extracellular space] ⇌ Butyrate (n-C4:0) [periplasm]
   Genes: WP_025031891.1

9. Calcium (Ca+2) transport via diffusion (extracellular to periplasm), EC 3.6.3.8
   Calcium [extracellular space] ⇌ Calcium [periplasm]
   Genes: WP_025031891.1

10. Cadmium (Cd+2) transport via diffusion (extracellular to periplasm)
   Cadmium [extracellular space] ⇌ Cadmium [periplasm]
   Genes: WP_025031891.1

11. Choline transport via diffusion (extracellular to periplasm)
   Choline [extracellular space] ⇌ Choline [periplasm]

12. Chloride (Cl-1) transport via diffusion (extracellular to periplasm)
   Chloride [extracellular space] ⇌ Chloride [periplasm]
   Genes: WP_025031891.1

13. CO2 transport via diffusion (extracellular to periplasm)
   CO2 [extracellular space] ⇌ CO2 [periplasm]
   Genes: WP_025031891.1

14. Cobalt (Co+2) transport via diffusion (extracellular to periplasm)
   Co2+ [extracellular space] ⇌ Co2+ [periplasm]
   Genes: WP_025031891.1

15. Copper (Cu+2) transport via diffusion (extracellular to periplasm)
   Cu2+ [extracellular space] ⇌ Cu2+ [periplasm]
   Genes: WP_025031891.1

16. Copper (Cu+1) transport via diffusion (extracellular to periplasm)
   Cu+ [extracellular space] ⇌ Cu+ [periplasm]
   Genes: WP_025031891.1

17. D-arabinose transport via diffusion (extracellular to periplasm)
   D Arabinose [extracellular space] ⇌ D Arabinose [periplasm]
   Genes: WP_025030344.1

18. Decanoate transport via diffusion (extracellular to periplasm)
   Decanoate (n-C10:0) [extracellular space] ⇌ Decanoate (n-C10:0) [periplasm]

19. Dopamine transport via diffusion (extracellular to periplasm)
   Dopamine [extracellular space] ⇌ Dopamine [periplasm]

20. Ethanesulfonate transport via diffusion (extracellular to periplasm)
   Ethanesulfonate [extracellular space] ⇌ Ethanesulfonate [periplasm]
   Genes: WP_025031891.1

21. Ethanol transport via diffusion (extracellular to periplasm)
   Ethanol [extracellular space] ⇌ Ethanol [periplasm]
   Genes: WP_025031891.1

22. Iron (II) transport via diffusion (extracellular to periplasm)
   Fe2+ [extracellular space] ⇌ Fe2+ [periplasm]
   Genes: WP_025031891.1

23. Iron (III) transport via diffusion (extracellular to periplasm)
   Fe3+ [extracellular space] ⇌ Fe3+ [periplasm]
   Genes: WP_025031891.1

24. Formate transport via diffusion (extracellular to periplasm)
   Formate [extracellular space] ⇌ Formate [periplasm]
   Genes: WP_025031891.1

25. D-fructuronate transport via diffusion (extracellular)
   D-Fructuronate [extracellular space] ⇌ D-Fructuronate [periplasm]

26. Glycero-3-phosphoethanolamine transport via diffusion (extracellular to periplasm)
   Sn-Glycero-3-phosphoethanolamine [extracellular space] ⇌ Sn-Glycero-3-phosphoethanolamine [periplasm]

27. D-galacturonate transport via diffusion (extracellular to periplasm)
   D-Galacturonate [extracellular space] ⇌ D-Galacturonate [periplasm]
   Genes: WP_025031891.1

28. Glucose transport via diffusion (extracellular to periplasm)
   D-Glucose [extracellular space] ⇌ D-Glucose [periplasm]

29. D-glucuronate 1-phosphate transport via diffusion (extracellular to periplasm)
   D-Glucuronate 1-phosphate [extracellular space] ⇌ D-Glucuronate 1-phosphate [periplasm]

30. D-glucuronat transport via diffusion (extracellular to periplasm)
   D-Glucuronate [extracellular space] ⇌ D-Glucuronate [periplasm]
   Genes: WP_025031891.1

31. L-glutamate transport via diffusion (extracellular to periplasm)
   L-Glutamate [extracellular space] ⇌ L-Glutamate [periplasm]

32. Glycine betaine transport via diffusion (extracellular to periplasm)
   Glycine betaine [extracellular space] ⇌ Glycine betaine [periplasm]

33. Glycerol-3-phosphate transport via diffusion (extracellular to periplasm)
   Glycerol 3-phosphate [extracellular space] ⇌ Glycerol 3-phosphate [periplasm]

34. Glycerol transport via diffusion (extracellular to periplasm)
   Glycerol [extracellular space] ⇌ Glycerol [periplasm]
   Genes: WP_025031891.1

35. Hydrogen peroxide transport via diffusion (external)
   Hydrogen peroxide [extracellular space] ⇌ Hydrogen peroxide [periplasm]

36. H2O transport via diffusion (extracellular to periplasm)
   H2O [extracellular space] ⇌ H2O [periplasm]
   Genes: WP_007007067.1 or WP_025031891.1 (can also be spontaneous)

37. H2s transport via diffusion (extracellular to periplasm)
   Hydrogen sulfide [extracellular space] ⇌ Hydrogen sulfide [periplasm]

38. Hydrogen transport via diffusion (extracellular to periplasm)
   H2 [extracellular space] ⇌ H2 [periplasm]
   Genes: WP_025031891.1

39. Proton transport via diffusion (extracellular to periplasm)
   H+ [extracellular space] ⇌ H+ [periplasm]
   Genes: WP_025031891.1

40. Hypoxanthine transport via diffusion (extracellular to periplasm)
   Hypoxanthine [extracellular space] ⇌ Hypoxanthine [periplasm]
   Genes: WP_025031891.1

41. L-isoleucine transport via diffusion (extracellular to periplasm)
   L-Isoleucine [extracellular space] ⇌ L-Isoleucine [periplasm]
   Genes: WP_025031891.1

42. Potassium transport via diffusion (extracellular to periplasm)
   Potassium [extracellular space] ⇌ Potassium [periplasm]
   Genes: WP_025031891.1

43. L-leucine transport via diffusion (extracellular to periplasm)
   L-Leucine [extracellular space] ⇌ L-Leucine [periplasm]
   Genes: WP_025031891.1

44. L-lysine transport via diffusion (extracellular to periplasm)
   L-Lysine [extracellular space] ⇌ L-Lysine [periplasm]
   Genes: WP_025031891.1

45. Melibiose transport via diffusion (extracellular to periplasm)
   Melibiose [extracellular space] ⇌ Melibiose [periplasm]

46. Methanol transport via diffusion (extracellular to periplasm)
   Methanol [extracellular space] ⇌ Methanol [periplasm]
   Genes: WP_025031891.1

47. Magnesium (Mg+2) transport via diffusion (extracellular to periplasm)
   Magnesium [extracellular space] ⇌ Magnesium [periplasm]
   Genes: WP_025031891.1

48. Manganese (Mn+2) transport via diffusion (extracellular to periplasm)
   Mn2+ [extracellular space] ⇌ Mn2+ [periplasm]
   Genes: WP_025031891.1

49. Molybdate transport via diffusion (extracellular to periplasm)
   Molybdate [extracellular space] ⇌ Molybdate [periplasm]
   Genes: WP_025031891.1

50. Sodium transport via diffusion (extracellular to periplasm)
   Sodium [extracellular space] ⇌ Sodium [periplasm]
   Genes: WP_025031891.1

51. Ammonia transport via diffusion (extracellular to periplasm)
   Ammonium [extracellular space] ⇌ Ammonium [periplasm]
   Genes: WP_025031891.1 (can also be spontaneous)

52. Nickel transport via diffusion (extracellular to periplasm)
   Nickel [extracellular space] ⇌ Nickel [periplasm]
   Genes: WP_025031891.1

53. Nitrite transport via diffusion (extracellular to periplasm)
   Nitrite [extracellular space] ⇌ Nitrite [periplasm]
   Genes: WP_025031891.1

54. Nitrate transport via diffusion (extracellular to periplasm)
   Nitrate [extracellular space] ⇌ Nitrate [periplasm]
   Genes: WP_025031891.1

55. Octanoate transport via diffusion (extracellular to periplasm)
   Octanoate (n-C8:0) [extracellular space] ⇌ Octanoate (n-C8:0) [periplasm]

56. Phenethylamine transport via diffusion (extracellular to periplasm)
   Phenethylamine [extracellular space] ⇌ Phenethylamine [periplasm]

57. Phosphate transport via diffusion (extracellular to periplasm)
   Phosphate [extracellular space] ⇌ Phosphate [periplasm]
   Genes: WP_025031891.1

58. Propionate transport via diffusion
   Propionate (n-C3:0) [extracellular space] ⇌ Propionate (n-C3:0) [periplasm]
   Genes: WP_025031891.1

59. L-Prolinylglycine transport via diffusion (extracellular to periplasm)
   L-Prolinylglycine [extracellular space] ⇌ L-Prolinylglycine [periplasm]

60. Putrescine transport via diffusion (extracellular to periplasm)
   Putrescine [extracellular space] ⇌ Putrescine [periplasm]

61. Pyruvate transport via diffusion (extracellular to periplasm)
   Pyruvate [extracellular space] ⇌ Pyruvate [periplasm]
   Genes: WP_025031891.1

62. Ribose transport via diffusion (extracellular to periplasm)
   D-Ribose [extracellular space] ⇌ D-Ribose [periplasm]

63. Sulfite transport via diffusion (extracellular to periplasm)
   Sulfite [extracellular space] ⇌ Sulfite [periplasm]
   Genes: WP_025031891.1

64. Sulfate transport via diffusion (extracellular to periplasm)
   Sulfate [extracellular space] ⇌ Sulfate [periplasm]
   Genes: WP_025031891.1

65. D-tartrate transport via diffusion (extracellular to periplasm)
   D-tartrate [extracellular space] ⇌ D-tartrate [periplasm]

66. Taurine transport via diffusion (extracellular to periplasm)
   Taurine [extracellular space] ⇌ Taurine [periplasm]
   Genes: WP_025031891.1

67. Thiosulfate transport via diffusion (extracellular to periplasm)
   Thiosulfate [extracellular space] ⇌ Thiosulfate [periplasm]
   Genes: WP_025031891.1

68. Tyramine transport via diffusion (extracellular to periplasm)
   Tyramine [extracellular space] ⇌ Tyramine [periplasm]

69. L-tyrosine transport via diffusion (extracellular to periplasm)
   L-Tyrosine [extracellular space] ⇌ L-Tyrosine [periplasm]

70. L-valine transport via diffusion (extracellular to periplasm)
   L-Valine [extracellular space] ⇌ L-Valine [periplasm]
   Genes: WP_025031891.1

71. Zinc (Zn+2) transport via diffusion (extracellular to periplasm)
   Zinc [extracellular space] ⇌ Zinc [periplasm]
   Genes: WP_025031891.1

Genes: WP_025030344.1, WP_025031891.1, WP_007007067.1